# Variovorax sp. PBL-H6

Carbohydrate-active enzymes of this genome, by CAZy family (locus or protein name [GenBank protein]).
Taxonomy ID: 434009
Lineage: cellular organisms; Bacteria; Pseudomonadati; Pseudomonadota; Betaproteobacteria; Burkholderiales; Comamonadaceae; Variovorax; unclassified Variovorax
Glycoside Hydrolases (GH) in 36 proteins; GlycosylTransferases (GT) in 46 proteins; Carbohydrate Esterases (CE) in 3 proteins; Carbohydrate-Binding Modules (CBM) in 8 proteins

GH3
  H6CHR_02481 (BglX) [VTU25866.1]
  H6CHR_04467 (NagZ) [VTU35523.1]
GH13
  H6CHR_01191 (Glge2) [VTU19480.1]
  H6CHR_04724 (Mall_2) [VTU36517.1]
  H6CHR_04942 (Mall_3) [VTU37365.1]
  H6CHR_02480 (Mall_1) [VTU25861.1]
  H6CHR_01190 (Tres_1) [VTU19475.1]
  H6CHR_04723 (Tres_2) [VTU36514.1]
GH15
  H6CHR_02483 [VTU25877.1]
  H6CHR_01017 [VTU18619.1]
GH19
  H6CHR_05152 [VTU38162.1]
GH23
  H6P1_00012 [VTU41629.1]
  H6CHR_01355 [VTU20278.1]
  H6CHR_01022 (SlT) [VTU18645.1]
  H6CHR_03091 (Mltc_2) [VTU28928.1]
  H6CHR_02538 (Mltc_1) [VTU26157.1]
GH23+CBM50+CBM50
  H6CHR_03598 (MltD) [VTU31437.1]
GH37
  H6CHR_00500 (TreF) [VTU16353.1]
GH73
  H6CHR_01758 (FlgJ) [VTU22283.1]
GH77+GH13
  H6CHR_01186 (TreY) [VTU19455.1]
GH102
  H6CHR_05417 (MltA) [VTU39205.1]
GH103
  H6CHR_02593 (MltB) [VTU26425.1]
GH105
  H6CHR_05112 (YteR) [VTU37999.1]
GH144
  H6CHR_02482 [VTU25872.1]
GH176
  H6CHR_04413 [VTU35308.1]
GH186
  H6CHR_02665 (MdoD) [VTU26781.1]
GHnc
  H6P2_00024 (Virb1) [VTU45182.1]
  H6CHR_05473 (YcjS) [VTU39411.1]
  H6P1_00925 [VTU44836.1]
  H6CHR_02861 [VTU27769.1]
  H6CHR_05410 [VTU39177.1]
GT2
  H6CHR_01434 (YfdH) [VTU20677.1]
  H6CHR_00792 (Wbbl_1) [VTU17506.1]
  H6CHR_05274 (Wbbl_2) [VTU38657.1]
  H6CHR_00749 (YkoT) [VTU17334.1]
  H6CHR_00772 (CsbB) [VTU17426.1]
  H6CHR_00791 [VTU17502.1]
  H6CHR_01328 [VTU20154.1]
  H6CHR_00282 [VTU15593.1]
  H6CHR_02463 (Kfoc_2) [VTU25777.1]
  H6CHR_00983 (MdoH) [VTU18449.1]
  H6CHR_03272 (PgaC) [VTU29823.1]
  H6CHR_00755 (PimF) [VTU17358.1]
GT2+GT2
  H6CHR_00790 (Kfoc_1) [VTU17498.1]
GT4
  H6CHR_05272 (PglA) [VTU38649.1]
  H6CHR_04502 [VTU35667.1]
  H6CHR_00541 [VTU16516.1]
  H6CHR_04394 [VTU35232.1]
  H6CHR_01317 (Msha_1) [VTU20099.1]
  H6CHR_01974 (Msha_2) [VTU23353.1]
  H6CHR_04501 (MfpsA) [VTU35663.1]
  H6CHR_00784 [VTU17474.1]
  H6CHR_04412 (Pima_2) [VTU35304.1]
  H6CHR_04297 (Pimb_2) [VTU34847.1]
  H6CHR_05474 [VTU39414.1]
  H6CHR_00775 [VTU17438.1]
  H6CHR_02604 (Pima_1) [VTU26480.1]
  H6CHR_00774 [VTU17434.1]
  H6CHR_00776 (Pimb_1) [VTU17442.1]
GT4+GT2
  H6CHR_00781 (fragment) [VTU17462.1]
GT19
  H6CHR_03346 (LpxB) [VTU30193.1]
GT20
  H6CHR_01016 (OtsA) [VTU18614.1]
GT28
  H6CHR_00938 (MurG) [VTU18230.1]
GT30
  H6CHR_02183 (WaaA) [VTU24388.1]
GT41
  H6CHR_00767 [VTU17406.1]
GT51
  H6CHR_01250 (Mrca_3) [VTU19772.1]
  H6CHR_01342 (Pbpg_1) [VTU20218.1]
  H6CHR_00018 (PbpD) [VTU14798.1]
  H6CHR_00022 (Mrca_1) [VTU14810.1]
  H6CHR_00957 (Mrca_2) [VTU18318.1]
GT104
  H6CHR_04144 [VTU34138.1]
GT119
  H6CHR_00936 (FtsW) [VTU18220.1]
  H6CHR_00962 (MrdB) [VTU18344.1]
GT121
  H6CHR_00341 [VTU15771.1]
GTnc
  H6CHR_05273 [VTU38653.1]
  H6CHR_01775 [VTU22370.1]
CE4
  H6CHR_02103 [VTU23993.1]
  H6CHR_03283 (XynD) [VTU29876.1]
CE11
  H6CHR_00944 (LpxC) [VTU18261.1]
CBM48+GH13
  H6CHR_01192 (GlgB) [VTU19485.1]
  H6CHR_01187 (TreZ) [VTU19460.1]
  H6CHR_01188 (Glgx_1) [VTU19465.1]
  H6CHR_03775 (Glgx_2) [VTU32318.1]
CBM50
  H6CHR_00711 [VTU17188.1]
  H6CHR_05335 [VTU38895.1]
  H6CHR_04128 (Nlpd_2) [VTU34067.1]